One subsystem of EMBL GEMs Deinococcus ficus DSM 19119, a genome-scale metabolic model of Deinococcus ficus DSM 19119: 88 reactions and 78 genes.
The model file names no subsystems; reactions are grouped by the subsystem or pathway that their identifiers have in BiGG, VMH, KEGG or MetaCyc, so a group may be only a fragment of its pathway.

- H2O + 2-Hydroxyhepta-2-4-dienedioate → 2,4-Dihydroxyhept-2-enedioate in the cytosol. 2hh24dd hydratase, encoded by WP_027462190.1.
- 2,4-Dihydroxyhept-2-enedioate → Pyruvate + Succinic semialdehyde in the cytosol. 2,4-dihydroxyhept-2-ene-1,7-dioic acid aldolase (EC 4.1.2.52), encoded by WP_081425735.1.
- Methylisocitrate ⇌ Pyruvate + Succinate in the cytosol. Methylisocitrate lyase (EC 4.1.3.30), encoded by WP_022802435.1 or WP_027461803.1 or WP_051307714.1.
- Succinyl-CoA + 3-Methylbutanoic acid ⇌ Succinate + Isovaleryl-CoA in the cytosol. 3-oxoacid CoA-transferase (Succinyl-CoA: 3-methylbutanoate), encoded by WP_027461790.1.
- 4-Methyl-2-oxopentanoate + Coenzyme A + Ferredoxin (oxidized form 4:2) ⇌ CO2 + H+ + Isovaleryl-CoA + Ferredoxin (reduced form 4:2) in the cytosol. 4-methyl-2-oxopentaoate dehydrogenase (ferredoxin), no gene assigned.
- 5-Dehydro-D-gluconate + H+ + Nicotinamide adenine dinucleotide phosphate - reduced ⇌ D-Gluconate + Nicotinamide adenine dinucleotide phosphate in the cytosol. 5-dehydro-D-gluconate reductase (EC 1.1.1.69), encoded by WP_027464137.1.
- ATP + D-Gluconate → 6-Phospho-D-gluconate + ADP + H+ in the cytosol. Gluconokinase (EC 2.7.1.12), encoded by WP_027463407.1.
- N-acetylmuramate 6-phosphate + H2O → N-Acetyl-D-glucosamine 6-phosphate + D-Lactate in the cytosol. N-acetylmuramate 6-phosphate hydrolase (EC 4.2.1.126), encoded by WP_027462217.1.
- N-Acetyl-D-glucosamine 6-phosphate + H2O → Acetate + D-Glucosamine 6-phosphate in the cytosol. N-acetylglucosamine-6-phosphate deacetylase (EC 3.5.1.25), encoded by WP_027461967.1.
- N-Acetyl-D-mannosamine 6-phosphate ⇌ N-Acetyl-D-glucosamine 6-phosphate in the cytosol. N-acetylmannosamine 6-phosphate epimerase (EC 5.1.3.9), encoded by WP_027463879.1.
- N-Acetylneuraminate → N-Acetyl-D-mannosamine + Pyruvate in the cytosol. N-Acetylneuraminate lyase (EC 4.1.3.3), encoded by WP_081425958.1.
- N-Acetyl-D-mannosamine + ATP → N-Acetyl-D-mannosamine 6-phosphate + ADP + H+ in the cytosol. N-acetyl-D-mannosamine kinase (EC 2.7.1.60), encoded by WP_081425966.1.
- D-Glyceraldehyde + H+ + Nicotinamide adenine dinucleotide - reduced ⇌ Glycerol + Nicotinamide adenine dinucleotide in the cytosol. Alcohol dehydrogenase (glycerol) (EC 1.1.1.72), encoded by WP_043779403.1.
- ATP + Glycerol → ADP + Glycerol 3-phosphate + H+ in the cytosol. Glycerol kinase (EC 2.7.1.30), encoded by WP_027463632.1.
- Glycerol 3-phosphate + Nicotinamide adenine dinucleotide phosphate ⇌ Dihydroxyacetone phosphate + H+ + Nicotinamide adenine dinucleotide phosphate - reduced in the cytosol. Glycerol-3-phosphate dehydrogenase (NADP) (EC 1.1.1.94), encoded by WP_051308286.1.
- D-Tagatose 1,6-biphosphate ⇌ Dihydroxyacetone phosphate + Glyceraldehyde 3-phosphate in the cytosol. Tagatose-bisphosphate aldolase (EC 4.1.2.40), no gene assigned.
- Nicotinamide adenine dinucleotide + Butanol ⇌ Butanal + H+ + Nicotinamide adenine dinucleotide - reduced in the cytosol. Alcohol dehydrogenase (butanol) (EC 1.1.1, 1.1.1.-), encoded by WP_043779403.1.
- Butanal + H2O + Nicotinamide adenine dinucleotide → Butyrate (n-C4:0) + 2 H+ + Nicotinamide adenine dinucleotide - reduced in the cytosol. Aldehyde dehydrogenase (butanal, NAD), encoded by WP_043778798.1.
- Allantoate + 2 H+ + 2 H2O → CO2 + 2 Ammonium + (-)-Ureidoglycolate in the cytosol. Allantoate amidohydrolase (EC 3.5.3.9), encoded by WP_027463870.1.
- D Arabinose ⇌ D-Ribulose in the cytosol. L-fucose isomerase (EC 5.3.1.3), encoded by WP_027461777.1.
- L-Arabinose ⇌ L-Ribulose in the cytosol. L-arabinose isomerase (EC 5.3.1.4), no gene assigned.
- ATP + L-Ribulose → ADP + H+ + L-Ribulose 5-phosphate in the cytosol. L-ribulokinase (L-ribulose) (EC 2.7.1.16), encoded by WP_043779170.1.
- L-Ribulose 5-phosphate ⇌ D-Xylulose 5-phosphate in the cytosol. L-ribulose-phosphate 4-epimerase (EC 5.1.3.4), no gene assigned.
- H2O + Cyclic diguanosine monophosphate → H+ + 5-Phosphoguanylyl(3->5)guanosine in the cytosol. 3,5-cyclic-nucleotide phosphodiesterase, encoded by WP_051138488.1 or WP_051308036.1 or WP_081425777.1 or WP_081425917.1 or WP_081425980.1 or WP_081425997.1.
- Cytidine + H2O → Cytosine + D-Ribose in the cytosol. Cytidine hydrolase (EC 3.2.2.8), encoded by WP_027461789.1.
- ATP + D-Ribose → ADP + H+ + Alpha-D-Ribose 5-phosphate in the cytosol. Ribokinase (EC 2.7.1.15), encoded by WP_022801934.1 or WP_027462036.1 or WP_043779168.1.
- Alpha-D-Ribose 1-phosphate ⇌ Alpha-D-Ribose 5-phosphate in the cytosol. Phosphopentomutase (EC 5.4.2, 5.4.2.2, 5.4.2.7), encoded by WP_027463950.1 or WP_081425731.1.
- ATP + Deoxyribose → 2-Deoxy-D-ribose 5-phosphate + ADP + H+ in the cytosol. Deoxyribokinase (EC 2.7.1.15), encoded by WP_022801934.1.
- 2-Deoxy-D-ribose 5-phosphate → Acetaldehyde + Glyceraldehyde 3-phosphate in the cytosol. Deoxyribose-phosphate aldolase (EC 4.1.2.4), encoded by WP_027462602.1.
- Acetaldehyde + H2O + Nicotinamide adenine dinucleotide → Acetate + 2 H+ + Nicotinamide adenine dinucleotide - reduced in the cytosol. Aldehyde dehydrogenase (acetaldehyde, NAD) (EC 1.2.1.5), encoded by WP_043778798.1 or WP_081425986.1.
- 2-Deoxy-D-ribose 1-phosphate ⇌ 2-Deoxy-D-ribose 5-phosphate in the cytosol. Phosphopentomutase 2 (deoxyribose) (EC 5.4.2.7), encoded by WP_027463950.1.
- ATP + D-Fructose 1-phosphate → ADP + D-Fructose 1,6-bisphosphate + H+ in the cytosol. Fructose-1-phosphate kinase (EC 2.7.1.56), encoded by WP_027463397.1.
- H2O + Melibiose → D-Galactose + D-Glucose in the cytosol. A-galactosidase (melibiose) (EC 3.2.1.22), encoded by WP_027461850.1 or WP_051307519.1.
- ATP + D-Galactose ⇌ ADP + Alpha-D-Galactose 1-phosphate + H+ in the cytosol. Galactokinase (EC 2.7.1.6), encoded by WP_027462255.1.
- Galactitol 1-phosphate + Nicotinamide adenine dinucleotide ⇌ H+ + Nicotinamide adenine dinucleotide - reduced + D-Tagatose 6-phosphate in the cytosol. Galactitol-1-phosphate dehydrogenase (EC 1.1.1.251, 1.1.1.), encoded by WP_027463659.1.
- ATP + D-Tagatose 6-phosphate → ADP + H+ + D-Tagatose 1,6-biphosphate in the cytosol. Phosphofructokinase (EC 2.7.1.56), encoded by WP_022801775.1.
- H+ + Hydroxypyruvate + Nicotinamide adenine dinucleotide - reduced → (R)-Glycerate + Nicotinamide adenine dinucleotide in the cytosol. Hydroxypyruvate reductase (NADH) (EC 1.1.1.81), encoded by WP_051307381.1.
- 2-Hydroxy-3-oxopropanoate + H+ + Nicotinamide adenine dinucleotide - reduced ⇌ (R)-Glycerate + Nicotinamide adenine dinucleotide in the cytosol. Tartronate semialdehyde reductase (EC 1.1.1.60), encoded by WP_027461582.1.
- Myo-Inositol + Nicotinamide adenine dinucleotide phosphate ⇌ H+ + Nicotinamide adenine dinucleotide phosphate - reduced + 2-Inosose in the cytosol. Ketoinositol reductase, encoded by WP_027463677.1.
- H2O + Lactose → D-Galactose + D-Glucose in the cytosol. B-galactosidase (EC 3.2.1.23), encoded by WP_027463704.1 or WP_043778854.1.
- H2O + L-Lactaldehyde + Nicotinamide adenine dinucleotide → 2 H+ + L-Lactate + Nicotinamide adenine dinucleotide - reduced in the cytosol. Lactaldehyde dehydrogenase (EC 1.2.1.22), encoded by WP_043778798.1.
- H+ + L-Lactaldehyde + Nicotinamide adenine dinucleotide - reduced ⇌ (S)-Propane-1,2-diol + Nicotinamide adenine dinucleotide in the cytosol. Lacaldehyde reductase (S-propane-1,2-diol forming) (EC 1.1.1.77), encoded by WP_043778798.1.
- Succinyl-CoA → (S)-Methylmalonyl-CoA in the cytosol. Methylmalonyl-CoA mutase, encoded by WP_027462931.1.
- H+ + (S)-Methylmalonyl-CoA → CO2 + Propanoyl-CoA in the cytosol. Methylmalonyl-CoA decarboxylase (EC 4.1.1.9), no gene assigned.
- H2O + Oxaloacetate + Propanoyl-CoA → 2-Methylcitrate + Coenzyme A + H+ in the cytosol. 2-methylcitrate synthase (EC 2.3.3.5), no gene assigned.
- 2-Methylcitrate → Cis-2-Methylaconitate + H2O in the cytosol. 2-methylcitrate dehydratase (EC 4.2.1.79), no gene assigned.
- Cis-2-Methylaconitate + H2O ⇌ Methylisocitrate in the cytosol. 2-methylisocitrate dehydratase (EC 4.2.1.99), encoded by WP_027462136.1.
- Phosphate + Propanoyl-CoA → Coenzyme A + Propanoyl phosphate in the cytosol. Phosphate acetyltransferase (EC 2.3.1.8), encoded by WP_027464126.1.
- ADP + Propanoyl phosphate ⇌ ATP + Propionate (n-C3:0) in the cytosol. Propionate kinase (EC 2.7.2.15), encoded by WP_051308263.1.
- (R)-Methylmalonyl-CoA ⇌ (S)-Methylmalonyl-CoA in the cytosol. Methylmalonyl-CoA epimerase (EC 5.1.99.1), encoded by WP_081425805.1.
- Succinyl-CoA → (R)-Methylmalonyl-CoA in the cytosol. Methylmalonyl-CoA mutase (EC 5.4.99.2), encoded by WP_027462931.1 or (WP_022801691.1 and WP_027461551.1).
- H2O + 2-Oxopent-4-enoate → 4-Hydroxy-2-oxopentanoate in the cytosol. 2-oxopent-4-enoate hydratase (EC 4.2.1.80), encoded by WP_027462190.1.
- ATP + Coenzyme A + Phenylacetic acid → AMP + Phenylacetyl-CoA + Diphosphate in the cytosol. Phenylacetate-CoA ligase (EC 6.2.1.30), encoded by WP_027462379.1 or WP_051307397.1.
- H+ + Nicotinamide adenine dinucleotide phosphate - reduced + O2 + Phenylacetyl-CoA → H2O + Nicotinamide adenine dinucleotide phosphate + Ring 1,2-epoxyphenylacetyl-CoA in the cytosol. Ring 1,2-phenylacetyl-CoA epoxidase (NADPH), no gene assigned.
- Ring 1,2-epoxyphenylacetyl-CoA ⇌ 2-oxepin-2(3H)-ylideneacetyl-CoA in the cytosol. Ring 1,2-epoxyphenylacetyl-CoA isomerase (oxepin-CoA forming), encoded by WP_022801408.1.
- 2-oxepin-2(3H)-ylideneacetyl-CoA + 2 H2O + Nicotinamide adenine dinucleotide phosphate → 3-oxo-5,6-dehydrosuberyl-CoA + 2 H+ + Nicotinamide adenine dinucleotide phosphate - reduced in the cytosol. Oxepin-CoA hydrolase/ 3-oxo-5,6-dehydrosuberyl-CoA semialdehyde dehydrogenase (NADP+), encoded by WP_027463406.1.
- 3-oxo-5,6-dehydrosuberyl-CoA + Coenzyme A → 2,3-dehydroadipyl-CoA + Acetyl-CoA in the cytosol. 3-oxo-5,6-dehydrosuberyl-CoA thiolase (EC 2.3.1.223), encoded by WP_022801408.1 and WP_051307640.1.
- 2,3-dehydroadipyl-CoA + H2O ⇌ (3S)-3-Hydroxyadipyl-CoA in the cytosol. 2,3-dehydroadipyl-CoA hydratase (EC 4.2.1.17), encoded by WP_027461785.1.
- (3S)-3-Hydroxyadipyl-CoA + Nicotinamide adenine dinucleotide ⇌ H+ + Nicotinamide adenine dinucleotide - reduced + 3-Oxoadipyl-CoA in the cytosol. 3-hydroxyadipyl-CoA dehydrogenase (NAD+) (EC 1.1.1.35), no gene assigned.
- 2-Phosphoglycolate + H2O → Glycolate + Phosphate in the cytosol. Phosphoglycolate phosphatase (EC 3.1.3.18), encoded by WP_027461928.1 or WP_027463180.1 or WP_081425849.1.
- D-Glucose 1-phosphate ⇌ D-Glucose 6-phosphate in the cytosol. Phosphoglucomutase (EC 5.4.2.5), encoded by WP_027461829.1 or WP_027462959.1 or WP_081425731.1 or WP_081425870.1.
- D-Glucose 6-phosphate + UDPglucose → H+ + Alpha,alpha'-Trehalose 6-phosphate + UDP in the cytosol. Alpha,alpha-trehalose-phosphate synthase (UDP-forming) (EC 2.4.1.15), no gene assigned.
- H2O + Alpha,alpha'-Trehalose 6-phosphate → D-Glucose 6-phosphate + D-Glucose in the cytosol. Trehalose-6-phosphate hydrolase (EC 3.2.1.93), encoded by WP_081425856.1.
- H2O + Alpha,alpha'-Trehalose 6-phosphate → Phosphate + Trehalose in the cytosol. Trehalose-phosphatase (EC 3.1.3.12), encoded by WP_051308263.1.
- Trehalose ⇌ Maltose in the cytosol. Maltose trehalose isomerase (EC 5.4.99.16), encoded by WP_051308347.1.
- Maltose + Maltotriose → D-Glucose + Maltotetraose in the cytosol. Amylomaltase (maltotriose) (EC 2.4.1.25), encoded by WP_027461864.1.
- Maltose + Maltotetraose → D-Glucose + Maltopentaose in the cytosol. Amylomaltase (maltotetraose) (EC 2.4.1.25), encoded by WP_027461864.1.
- Maltose + Maltopentaose → D-Glucose + Maltohexaose in the cytosol. Amylomaltase (maltopentaose) (EC 2.4.1.25), encoded by WP_027461864.1.
- Maltose + Maltohexaose → D-Glucose + Maltoheptaose in the cytosol. Amylomaltase (maltohexaose) (EC 2.4.1.25), encoded by WP_027461864.1.
- H2O + Maltoheptaose → D-Glucose + Maltohexaose in the cytosol. Maltodextrin glucosidase (maltoheptaose) (EC 3.2.1.20), encoded by WP_027461850.1 or WP_081425856.1.
- H2O + Maltohexaose → D-Glucose + Maltopentaose in the cytosol. Maltodextrin glucosidase (maltohexaose) (EC 3.2.1.20), encoded by WP_027461850.1 or WP_081425856.1.
- H2O + Maltopentaose → D-Glucose + Maltotetraose in the cytosol. Maltodextrin glucosidase (maltopentaose) (EC 3.2.1.74), encoded by WP_027461850.1 or WP_081425856.1.
- H2O + Maltotetraose → D-Glucose + Maltotriose in the cytosol. Maltodextrin glucosidase (maltotetraose), encoded by WP_027461850.1 or WP_081425856.1.
- H2O + Maltotriose → D-Glucose + Maltose in the cytosol. Maltodextrin glucosidase (maltotriose) (EC 3.2.1.20), encoded by WP_027461850.1 or WP_081425856.1.
- Maltotetraose → Maltosyltrehalose in the cytosol. Maltooligosyltrehalose synthase (maltotetraose), encoded by WP_027462479.1.
- H2O + Maltosyltrehalose → Maltose + Trehalose in the cytosol. Maltooligosyltrehalose trehalohydrolase (maltosyltrehalose), encoded by WP_027462480.1.
- Maltopentaose → Maltotriosyltrehalose in the cytosol. Maltooligosyltrehalose synthase (maltopentaose), encoded by WP_027462479.1.
- H2O + Maltotriosyltrehalose → Maltotriose + Trehalose in the cytosol. Maltooligosyltrehalose trehalohydrolase (maltotriosyltrehalose), encoded by WP_027462480.1.
- Maltohexaose → Maltotetraosyltrehalose in the cytosol. Maltooligosyltrehalose synthase (maltohexaose), encoded by WP_027462479.1.
- H2O + Maltotetraosyltrehalose → Maltotetraose + Trehalose in the cytosol. Maltooligosyltrehalose trehalohydrolase (maltotetraosyltrehalose), encoded by WP_027462480.1.
- Maltoheptaose → Maltopentaosyltrehalose in the cytosol. Maltooligosyltrehalose synthase (maltoheptaose), encoded by WP_027462479.1.
- H2O + Maltopentaosyltrehalose → Maltopentaose + Trehalose in the cytosol. Maltooligosyltrehalose trehalohydrolase (maltopentaosyltrehalose), encoded by WP_027462480.1.
- D-Mannose 1-phosphate ⇌ D-Mannose 6-phosphate in the cytosol. Phosphomannomutase (EC 5.4.2.8), encoded by WP_027461829.1 or WP_051308151.1 or WP_081425731.1.
- D-Mannose 6-phosphate ⇌ D-Fructose 6-phosphate in the cytosol. Mannose-6-phosphate isomerase (EC 5.3.1.8), encoded by WP_051308151.1.
- H2O + Sucrose → D-Fructose + D-Glucose in the cytosol. Sucrose hydrolyzing enzyme (EC 3.2.1.48), encoded by WP_081425856.1.
- ATP + D-Fructose → ADP + D-Fructose 6-phosphate + H+ in the cytosol. Hexokinase (D-fructose:ATP) (EC 2.7.1.4), encoded by WP_027462028.1 or WP_081425883.1.
- UDPglucose ⇌ UDPgalactose in the cytosol. UDPglucose 4-epimerase (EC 5.1.3.2), encoded by WP_027462240.1 or WP_027463192.1 or WP_043778868.1 or WP_043779164.1 or WP_051307526.1 or WP_081425695.1.
- H2O + Uridine → D-Ribose + Uracil in the cytosol. Uridine hydrolase (EC 3.2.2.3), encoded by WP_027461789.1.

Genes: WP_027462190.1, WP_027464137.1, WP_027462217.1, WP_081425958.1, WP_027461967.1, WP_043779403.1, WP_043778798.1, WP_081425986.1, WP_027463870.1, WP_027461864.1, WP_027463879.1, WP_081425966.1, WP_027461777.1, WP_051138488.1, WP_051308036.1, WP_081425777.1, WP_081425917.1, WP_081425980.1, WP_081425997.1, WP_027461789.1, WP_027461785.1, WP_081425735.1, WP_022801934.1, WP_027462602.1, WP_027463397.1, WP_051308286.1, WP_027462255.1, WP_027461850.1, WP_051307519.1, WP_027463659.1, WP_027463632.1, WP_027463407.1, WP_027462028.1, WP_081425883.1, WP_051307381.1, WP_027463677.1, WP_027463704.1, WP_043778854.1, WP_051308151.1, WP_022802435.1, WP_027461803.1, WP_051307714.1, WP_027462136.1, WP_081425856.1, WP_081425805.1, WP_027462931.1, WP_022801691.1, WP_027461551.1, WP_027462480.1, WP_027462479.1, WP_051308347.1, WP_027461790.1, WP_027463406.1, WP_022801408.1, WP_051307640.1, WP_027462379.1, WP_051307397.1, WP_022801775.1, WP_027461928.1, WP_027463180.1, WP_081425849.1, WP_027461829.1, WP_027462959.1, WP_081425731.1, WP_081425870.1, WP_051308263.1, WP_027463950.1, WP_027464126.1, WP_027462036.1, WP_043779168.1, WP_043779170.1, WP_027461582.1, WP_027462240.1, WP_027463192.1, WP_043778868.1, WP_043779164.1, WP_051307526.1, WP_081425695.1

Subsystem: Alternate Carbon Metabolism